Organism: Polaribacter gangjinensis. Proteins placed by automatic annotation (unreviewed entries).

Sub-pathway: L-threonine from L-aspartate
Step 1 of 5: aspartate kinase (EC 2.7.2.4). Genes: BTO13_10455 (A0A2S7WDD3)
  L-aspartate + ATP = 4-phospho-L-aspartate + ADP [RHEA:23776]
Step 1 of 5: aspartate kinase (EC 2.7.2.4); homoserine dehydrogenase (EC 1.1.1.3). Genes: BTO13_07515 (A0A2S7WCH6), BTO13_10545 (A0A2S7WDE1)
  L-aspartate + ATP = 4-phospho-L-aspartate + ADP [RHEA:23776]
  L-homoserine + NAD(+) = L-aspartate 4-semialdehyde + NADH + H(+) [RHEA:15757]
  L-homoserine + NADP(+) = L-aspartate 4-semialdehyde + NADPH + H(+) [RHEA:15761]
Step 2 of 5: aspartate-semialdehyde dehydrogenase (EC 1.2.1.11). Genes: asd (BTO13_08530, A0A2S7WCH5)
  L-aspartate 4-semialdehyde + phosphate + NADP(+) = 4-phospho-L-aspartate + NADPH + H(+) [RHEA:24284]
Step 4 of 5: homoserine kinase (EC 2.7.1.39). Genes: thrB (BTO13_10540, A0A2S7WDD0)
  L-homoserine + ATP = O-phospho-L-homoserine + ADP + H(+) [RHEA:13985]
Step 5 of 5: threonine synthase (EC 4.2.3.1). Genes: BTO13_10535 (A0A2S7WF54)
  O-phospho-L-homoserine + H2O = L-threonine + phosphate [RHEA:10840]

Pathway: L-threonine biosynthesis (amino-acid biosynthesis) in Polaribacter gangjinensis.
